# RNA processing

Organism: Eragrostis curvula
Source: MapMan bin assignment (PLAZA 5.0)

RNA processing > RNA 5'-end capping (8):
EJB05_28341, EJB05_09491, EJB05_06645, EJB05_21392, EJB05_20878, EJB05_28353, EJB05_20864, EJB05_38645

RNA processing > messenger ribonucleoparticle (mRNP) export (41):
EJB05_06606, EJB05_07086, EJB05_07127, EJB05_07959, EJB05_08229, EJB05_08303, EJB05_10491, EJB05_10828, EJB05_11213, EJB05_11239, EJB05_13354, EJB05_15906, EJB05_15933, EJB05_17953, EJB05_18668, EJB05_19096, EJB05_20159, EJB05_20600, EJB05_20990, EJB05_22524, EJB05_27628, EJB05_30772, EJB05_32340, EJB05_32681, EJB05_33269,
EJB05_33319, EJB05_35895, EJB05_36297, EJB05_40087, EJB05_42488, EJB05_42787, EJB05_42918, EJB05_48347, EJB05_48348, EJB05_48363, EJB05_48529, EJB05_48984, EJB05_49550, EJB05_49616, EJB05_51475, EJB05_55651

RNA processing > organelle machinery (160):
EJB05_31743, EJB05_24924, EJB05_30917, EJB05_48038, EJB05_43964, EJB05_46764, EJB05_04061, EJB05_55859, EJB05_18841, EJB05_11495, EJB05_11956, EJB05_09884, EJB05_23552, EJB05_48236, EJB05_41039, EJB05_39511, EJB05_42998, EJB05_32421, EJB05_09441, EJB05_24932, EJB05_13463, EJB05_30364, EJB05_19962, EJB05_11427, EJB05_03657,
EJB05_13440, EJB05_11500, EJB05_03483, EJB05_35453, EJB05_11916, EJB05_30723, EJB05_15150, EJB05_48335, EJB05_03497, EJB05_17057, EJB05_20771, EJB05_13461, EJB05_36585, EJB05_30154, EJB05_22628, EJB05_31264, EJB05_38991, EJB05_30999, EJB05_28338, EJB05_39423, EJB05_07868, EJB05_06406, EJB05_29278, EJB05_13442, EJB05_56346,
EJB05_04944, EJB05_17963, EJB05_09436, EJB05_03758, EJB05_03507, EJB05_04931, EJB05_51918, EJB05_25574, EJB05_18450, EJB05_30916, EJB05_47685, EJB05_50979, EJB05_19652, EJB05_46393, EJB05_31212, EJB05_45895, EJB05_25201, EJB05_46710, EJB05_20407, EJB05_23987, EJB05_44009, EJB05_35497, EJB05_44083, EJB05_49626, EJB05_04154,
EJB05_38880, EJB05_00388, EJB05_16370, EJB05_09600, EJB05_44239, EJB05_41067, EJB05_28350, EJB05_15151, EJB05_08884, EJB05_41153, EJB05_48230, EJB05_18522, EJB05_19868, EJB05_05996, EJB05_03639, EJB05_55630, EJB05_15956, EJB05_09561, EJB05_22202, EJB05_39180, EJB05_01936, EJB05_51392, EJB05_17479, EJB05_39208, EJB05_52612,
EJB05_53040, EJB05_44857, EJB05_41802, EJB05_27712, EJB05_29301, EJB05_07537, EJB05_14937, EJB05_42076, EJB05_27473, EJB05_49672, EJB05_14643, EJB05_30903, EJB05_27717, EJB05_11066, EJB05_48266, EJB05_21401, EJB05_18722, EJB05_38308, EJB05_03302, EJB05_38763, EJB05_05997, EJB05_41816, EJB05_44653, EJB05_17333, EJB05_02383,
EJB05_40687, EJB05_04187, EJB05_27573, EJB05_17657, EJB05_18735, EJB05_12844, EJB05_13426, EJB05_15099, EJB05_42215, EJB05_33938, EJB05_44864, EJB05_18898, EJB05_37591, EJB05_19507, EJB05_06892, EJB05_11959, EJB05_31198, EJB05_18500, EJB05_38764, EJB05_17457, EJB05_09885, EJB05_41641, EJB05_36454, EJB05_32978, EJB05_49851,
EJB05_04898, EJB05_22474, EJB05_01511, EJB05_22376, EJB05_49963, EJB05_51267, EJB05_27489, EJB05_16142, EJB05_56848, EJB05_49326

RNA processing > pre-mRNA splicing (210):
EJB05_42239, EJB05_46000, EJB05_52029, LSM5, EJB05_06808, EJB05_42379, EJB05_46027, EJB05_50944, EJB05_56635, EJB05_46576, EJB05_25546, EJB05_15933, EJB05_03648, EJB05_31004, LSM4, EJB05_03616, EJB05_07250, EJB05_37208, EJB05_25324, EJB05_06315, EJB05_07249, EJB05_03319, EJB05_38789, EJB05_49599, EJB05_39174,
EJB05_28291, EJB05_45878, EJB05_06145, EJB05_07385, EJB05_14865, EJB05_28300, EJB05_45892, EJB05_43839, EJB05_06067, EJB05_46417, EJB05_55524, EJB05_20372, EJB05_51245, EJB05_16755, EJB05_06353, EJB05_11049, EJB05_09212, EJB05_46433, EJB05_51532, EJB05_40863, EJB05_23782, EJB05_18364, EJB05_11336, EJB05_04781, EJB05_00413,
EJB05_46126, EJB05_11009, LSM1, EJB05_45259, EJB05_33390, EJB05_42014, EJB05_20876, EJB05_41276, EJB05_06208, EJB05_15057, EJB05_07562, EJB05_24597, EJB05_52793, EJB05_21929, EJB05_41001, EJB05_34565, EJB05_46158, EJB05_03734, EJB05_30783, EJB05_17158, EJB05_17511, EJB05_03567, EJB05_21903, EJB05_48946, EJB05_17807,
EJB05_37899, EJB05_50148, EJB05_25818, EJB05_19110, EJB05_30732, EJB05_32690, EJB05_06969, EJB05_34257, EJB05_48032, EJB05_30278, EJB05_25545, EJB05_07317, EJB05_10059, EJB05_23774, EJB05_15906, EJB05_41520, EJB05_03329, EJB05_20930, EJB05_36297, EJB05_33584, EJB05_19878, EJB05_37464, EJB05_20902, EJB05_42003, EJB05_21287,
EJB05_29541, EJB05_42395, EJB05_15333, EJB05_25376, EJB05_32274, EJB05_21567, EJB05_51484, EJB05_05398, EJB05_06614, EJB05_00014, EJB05_23209, EJB05_55651, EJB05_08263, EJB05_07579, EJB05_22105, EJB05_10834, EJB05_10021, EJB05_26409, EJB05_12830, EJB05_47562, EJB05_39798, EJB05_54503, EJB05_37531, EJB05_25527, EJB05_49267,
EJB05_23875, EJB05_37892, EJB05_50661, EJB05_45260, EJB05_52353, EJB05_37200, EJB05_04939, EJB05_05405, EJB05_55778, EJB05_24579, EJB05_54775, EJB05_01836, EJB05_20852, EJB05_09354, EJB05_19860, EJB05_06417, EJB05_29564, EJB05_07564, EJB05_06400, EJB05_25207, EJB05_36332, EJB05_28301, EJB05_40024, EJB05_18967, EJB05_34261,
EJB05_14925, EJB05_41797, EJB05_17639, EJB05_25307, EJB05_47810, EJB05_34262, EJB05_23088, EJB05_35736, EJB05_33457, EJB05_49598, EJB05_43812, EJB05_17501, EJB05_46252, EJB05_22052, EJB05_48935, EJB05_31157, EJB05_46477, EJB05_42391, EJB05_25633, EJB05_03894, EJB05_32089, EJB05_38693, EJB05_12390, EJB05_20384, EJB05_34256,
EJB05_37506, EJB05_52021, LSM8, EJB05_38709, EJB05_11337, EJB05_44528, EJB05_07273, EJB05_03451, EJB05_32278, EJB05_03728, EJB05_54281, EJB05_09220, EJB05_49195, EJB05_20134, EJB05_17394, EJB05_15784, EJB05_48866, EJB05_23888, EJB05_10235, EJB05_53884, EJB05_52359, EJB05_06885, EJB05_31410, EJB05_21068, EJB05_25856,
EJB05_35899, EJB05_47154, EJB05_47841, EJB05_06597, EJB05_40033, EJB05_36354, EJB05_15262, EJB05_18008, EJB05_37442, EJB05_06672

RNA processing > RNA 3'-end processing (54):
EJB05_00870, EJB05_02432, EJB05_02488, EJB05_03643, EJB05_04441, EJB05_04780, EJB05_06879, EJB05_07093, EJB05_09562, EJB05_10391, EJB05_10471, EJB05_16353, EJB05_16362, EJB05_17332, EJB05_18026, EJB05_18795, EJB05_20117, EJB05_22164, EJB05_22200, EJB05_22256, EJB05_23348, EJB05_24862, EJB05_24938, EJB05_29036, EJB05_29190,
EJB05_29250, EJB05_31990, EJB05_32024, EJB05_34749, EJB05_36847, EJB05_39533, EJB05_40230, EJB05_40242, EJB05_40381, EJB05_41242, EJB05_41953, EJB05_42945, EJB05_43335, EJB05_44101, EJB05_44117, EJB05_44142, EJB05_44158, EJB05_44788, EJB05_45669, EJB05_46478, EJB05_46498, EJB05_48572, EJB05_48573, EJB05_49370, EJB05_49427,
EJB05_49428, EJB05_50543, EJB05_53152, EJB05_53653

RNA processing > RNA surveillance (81):
EJB05_02320, EJB05_02765, EJB05_02769, EJB05_02786, EJB05_03427, EJB05_03669, EJB05_04064, EJB05_05367, EJB05_07902, EJB05_07946, EJB05_07960, EJB05_08158, EJB05_09560, EJB05_11065, EJB05_12280, EJB05_12299, EJB05_13252, EJB05_16849, EJB05_17464, EJB05_17495, EJB05_17558, EJB05_18255, EJB05_19211, EJB05_19298, EJB05_19816,
EJB05_20100, EJB05_20426, EJB05_20587, EJB05_20588, EJB05_21334, EJB05_21355, EJB05_22235, EJB05_22690, EJB05_22693, EJB05_23434, EJB05_23485, EJB05_23556, EJB05_23804, EJB05_24418, EJB05_26079, EJB05_28208, EJB05_28218, EJB05_29029, EJB05_29421, EJB05_30951, EJB05_31275, EJB05_31922, EJB05_32193, EJB05_32241, EJB05_32275,
EJB05_32546, EJB05_34689, EJB05_35401, EJB05_35623, EJB05_36133, EJB05_36503, EJB05_36548, EJB05_36850, EJB05_37556, EJB05_37995, EJB05_38568, EJB05_38687, EJB05_38717, EJB05_39446, EJB05_40157, EJB05_40193, EJB05_41647, EJB05_44754, EJB05_44755, EJB05_45147, EJB05_45450, EJB05_49150, EJB05_51348, EJB05_51564, EJB05_51759,
EJB05_52868, EJB05_53561, EJB05_54032, EJB05_54432, EJB05_55587, EJB05_56610

RNA processing > RNA modification (137):
EJB05_00462 EJB05_00701 EJB05_01082 EJB05_02730 EJB05_03327 EJB05_03737 EJB05_04089 EJB05_04509 EJB05_04529 EJB05_05967 EJB05_06389 EJB05_06718 EJB05_06841 EJB05_07057 EJB05_07195 EJB05_07658 EJB05_07956 EJB05_07957 EJB05_08010 EJB05_08046 EJB05_08287 EJB05_08359 EJB05_09415 EJB05_09668 EJB05_09779
EJB05_10717 EJB05_10954 EJB05_10963 EJB05_10968 EJB05_11013 EJB05_11057 EJB05_11063 EJB05_11064 EJB05_11067 EJB05_11081 EJB05_11082 EJB05_11083 EJB05_11145 EJB05_11739 EJB05_12795 EJB05_13686 EJB05_13687 EJB05_15116 EJB05_15172 EJB05_17409 EJB05_17427 EJB05_17673 EJB05_17674 EJB05_18104 EJB05_18105
EJB05_18400 EJB05_19327 EJB05_19348 EJB05_19444 EJB05_19472 EJB05_19826 EJB05_20058 EJB05_20151 EJB05_20911 EJB05_21278 EJB05_21540 EJB05_21829 EJB05_22147 EJB05_22375 EJB05_22784 EJB05_23928 EJB05_24449 EJB05_24474 EJB05_26628 EJB05_27349 EJB05_30369 EJB05_31037 EJB05_31675 EJB05_33109 EJB05_33470
EJB05_34457 EJB05_34504 EJB05_36667 EJB05_36875 EJB05_37047 EJB05_37941 EJB05_38387 EJB05_38602 EJB05_39364 EJB05_39963 EJB05_40222 EJB05_40235 EJB05_40444 EJB05_40696 EJB05_40698 EJB05_40932 EJB05_40983 EJB05_41048 EJB05_41368 EJB05_41852 EJB05_42335 EJB05_42978 EJB05_43111 EJB05_43228 EJB05_43704
EJB05_43717 EJB05_44259 EJB05_45504 EJB05_45686 EJB05_46398 EJB05_46880 EJB05_46988 EJB05_47070 EJB05_47702 EJB05_47996 EJB05_48057 EJB05_48085 EJB05_48263 EJB05_48616 EJB05_48618 EJB05_48632 EJB05_48915 EJB05_49242 EJB05_50532 EJB05_50983 EJB05_51598 EJB05_52124 EJB05_52421 EJB05_53038 EJB05_53435
EJB05_54702 EJB05_55536 EJB05_55711 EJB05_56737 EJB05_56743 EJB05_57432 EJB05_57659 EJB05_57914 EJB05_58085 EJB05_58094 GCP1 MOCS3

RNA processing > ribonuclease activities (31):
EJB05_53325, EJB05_44242, EJB05_55413, EJB05_24341, EJB05_35965, EJB05_32733, EJB05_44191, EJB05_18977, EJB05_43501, EJB05_54580, EJB05_37985, EJB05_32767, EJB05_04658, EJB05_55414, EJB05_10992, EJB05_24800, EJB05_07914, EJB05_52179, EJB05_43737, EJB05_50425, EJB05_29260, EJB05_54587, EJB05_05085, EJB05_24802, EJB05_25863,
EJB05_10934, EJB05_32744, EJB05_40528, EJB05_40306, EJB05_32742, EJB05_15773

RNA processing > RNA chaperone activities (12):
EJB05_05189, EJB05_15533, EJB05_15534, EJB05_20848, EJB05_20875, EJB05_32990, EJB05_38897, EJB05_38902, EJB05_50701, EJB05_55425, EJB05_55434, EJB05_58105

RNA processing > mRNA sequestration (39):
EJB05_21617, EJB05_37274, EJB05_52645, EJB05_51067, EJB05_11416, EJB05_11279, EJB05_13630, EJB05_18743, EJB05_33102, EJB05_10653, EJB05_15781, EJB05_37282, EJB05_10654, EJB05_12266, EJB05_10642, EJB05_13573, EJB05_02241, EJB05_09587, EJB05_10638, EJB05_39758, EJB05_31048, EJB05_36645, EJB05_26337, EJB05_23127, EJB05_06100,
EJB05_21173, EJB05_38803, EJB05_43350, EJB05_05894, EJB05_07871, EJB05_39676, EJB05_10655, EJB05_21500, EJB05_33100, EJB05_26524, EJB05_11748, EJB05_37798, EJB05_10641, EJB05_51078

RNA processing > mRNA silencing (37):
EJB05_25271, EJB05_43679, EJB05_44863, EJB05_36113, EJB05_22930, EJB05_13422, EJB05_29974, EJB05_15741, EJB05_03021, EJB05_35398, EJB05_07772, EJB05_48218, EJB05_08208, EJB05_30515, EJB05_45681, EJB05_20554, EJB05_18486, EJB05_34502, EJB05_52644, EJB05_20126, EJB05_48194, EJB05_18742, EJB05_41120, EJB05_34515, EJB05_08219,
EJB05_18526, EJB05_35062, EJB05_43007, EJB05_16825, EJB05_48193, EJB05_13418, EJB05_25437, EJB05_30493, EJB05_44869, EJB05_38809, EJB05_15030, EJB05_39930

Identifier: 16
Child terms with annotated genes: RNA processing > RNA 5'-end capping (8); RNA processing > messenger ribonucleoparticle (mRNP) export (41); RNA processing > organelle machinery (160); RNA processing > pre-mRNA splicing (210); RNA processing > RNA 3'-end processing (54); RNA processing > RNA surveillance (81); RNA processing > RNA modification (137); RNA processing > ribonuclease activities (31); RNA processing > RNA chaperone activities (12); RNA processing > mRNA sequestration (39); RNA processing > mRNA silencing (37)
